A KEGG organism pathway
Organism: Rhizobium croatiense (Prokaryotes > Bacteria > Alphaproteobacteria > Rhizobium)
Projected from a reference pathway through KEGG orthologs, so not all of it need apply to this organism.

Reactions:
  Methylphosphonate => alpha-D-Ribose 1-methylphosphonate 5-triphosphate. ATP + Methylphosphonate <=> alpha-D-Ribose 1-methylphosphonate 5-triphosphate + Adenine (R10185, EC 2.7.8.37). Catalysed by alpha-D-ribose 1-methylphosphonate 5-triphosphate synthase subunit PhnL: phnL (PYR68_20570); alpha-D-ribose 1-methylphosphonate 5-triphosphate synthase subunit PhnI: PYR68_20585; alpha-D-ribose 1-methylphosphonate 5-triphosphate synthase subunit PhnH: phnH (PYR68_20590); alpha-D-ribose 1-methylphosphonate 5-triphosphate synthase subunit PhnG: phnG (PYR68_20595).
  alpha-D-Ribose 1-methylphosphonate 5-triphosphate => alpha-D-Ribose 1-methylphosphonate 5-phosphate. alpha-D-Ribose 1-methylphosphonate 5-triphosphate + H2O <=> alpha-D-Ribose 1-methylphosphonate 5-phosphate + Diphosphate (R10186, EC 3.6.1.63). Catalysed by alpha-D-ribose 1-methylphosphonate 5-triphosphate diphosphatase: PYR68_05725, PYR68_20535.
  alpha-D-Ribose 1-methylphosphonate 5-phosphate => Methane + alpha-D-Ribose 1,2-cyclic phosphate 5-phosphate. alpha-D-Ribose 1-methylphosphonate 5-phosphate + S-Adenosyl-L-methionine + Reduced acceptor <=> alpha-D-Ribose 1,2-cyclic phosphate 5-phosphate + Methane + L-Methionine + 5'-Deoxyadenosine + Acceptor (R10204, EC 4.7.1.1). Catalysed by alpha-D-ribose 1-methylphosphonate 5-phosphate C-P lyase: PYR68_20580.
  alpha-D-Ribose 1,2-cyclic phosphate 5-phosphate => D-Ribose 1,5-bisphosphate. alpha-D-Ribose 1,2-cyclic phosphate 5-phosphate + H2O <=> D-Ribose 1,5-bisphosphate (R10205, EC 3.1.4.55). Catalysed by phosphoribosyl 1,2-cyclic phosphate phosphodiesterase: PYR68_09150.

This pathway is Phosphonate and phosphinate metabolism - Rhizobium croatiense.
KEGG pathway rct00440
Class: Metabolism > Metabolism of other amino acids
